Platelet degranulation

Organism: Rattus norvegicus
Source: Reactome R-RNO-114608; GO: platelet degranulation (GO:0002576)

Inferred computationally, by protein orthology, from the curated human pathway; names of forms and residue numbers follow that pathway's proteins.

Parent pathway: Response to elevated platelet cytosolic Ca2+

PMID: 14630798, 23805129

Steps (the source gives no order):

1. Surface deployment of platelet dense granule membrane components
Equation: Platelet dense granule membrane components [platelet dense granule membrane] -> Platelet dense granule membrane components [plasma membrane]
Where:
  Platelet dense granule membrane components = any of LAMP2, CD63, SELP, RAB27B
PMID: 1435334, 1377048, 8743190

2. Release of platelet cytosolic components
Equation: Platelet releasate cytosolic proteins [cytosol] -> Platelet releasate cytosolic proteins [extracellular region]
Where:
  Platelet releasate cytosolic proteins = any of Tuba4a, CALM1 (Calm3), PLEK, VCL(1-1134), WDR1, SOD1, BRPF3, Homologues of POTEKP, HABP4, FLNA, TLN1, STXBP2, ENDOD1, ANXA5, TAGLN2, MANF
  Homologues of POTEKP = any of AABR07021573.2(1-375), Actin (Actg1)
PMID: 14630798

3. Exocytosis of platelet alpha granule contents
Equation: Platelet alpha granule contents [platelet alpha granule lumen] -> Platelet alpha granule contents [extracellular region]
Where:
  Platelet alpha granule contents = any of ALB, PPBP(35-128) homologue Q99ME0, F8, fibrinogen, FN1(32-2477), PF4(48-101) (Pf4), FucT-MMRN1(20-1228), PPBP(55-128) homologue Q99ME0, SPARC, PLG(20-810), Serpine1, PF4(32-101) (Pf4), TGF beta, APP(18-770) (App), HRG, Serpina1, A2M, CFD, KNG1(19-644) (Kng2l1), Hepatocyte growth factor, Serping1, PDGF dimer, Egf, VEGFs, SERPINF2, Alpha actinins, SRGN, CLU(23-449), F13A1(1-732) (F13a1), TIMP1, 11xCbxE-PROS1, TMSB4X, ALDOA, GAS6(39-678) (Gas6), THBS1 trimer, Insulin-like growth factors, ISLR, A1BG, AHSG, ORM1, Serpina3n, QSOX1, A0A8J8YNE4, Pcyox1l, FERMT3, NHLRC2, SCCPDH, GTPBP2, OLA1, Cyrib, MAGED2, A0A8I5Y9A0, TOR4A, VTI1B
  fibrinogen = complex of 2 FGB(31-491), 2 FGA(20-866) (Fga), 2 FGG
  FucT-MMRN1(20-1228): with O-fucosyl-L-threonine at 216, O-fucosyl-L-threonine at 265
  TGF beta = any of TGFB1(30-278), TGFB2, TGFB3, Homologues of LEFTY2
  Homologues of LEFTY2 = any of Lefty1(77-366), LEFTY2
  Hepatocyte growth factor = complex of HGF(495-728), HGF(32-494)
  PDGF dimer = any of PDGF A homodimer, PDGF AB heterodimer, PDGF B homodimer
  PDGF A homodimer = complex of 2 PDGFA-1
  PDGF AB heterodimer = complex of PDGFB(21-81), PDGFA-1
  PDGF B homodimer = complex of 2 PDGFB(21-81)
  VEGFs = any of VEGFB, VEGFA, VEGFC, Vegfd
  Alpha actinins = any of ACTN1, ACTN2, ACTN4
  11xCbxE-PROS1: with L-gamma-carboxyglutamic acid at 77, L-gamma-carboxyglutamic acid at 73, L-gamma-carboxyglutamic acid at 70, L-gamma-carboxyglutamic acid at 67, L-gamma-carboxyglutamic acid at 66, L-gamma-carboxyglutamic acid at 61, L-gamma-carboxyglutamic acid at 60, L-gamma-carboxyglutamic acid at 57, L-gamma-carboxyglutamic acid at 55, L-gamma-carboxyglutamic acid at 48, L-gamma-carboxyglutamic acid at 47
  THBS1 trimer = complex of 3 THBS1
  Insulin-like growth factors = any of IGF1, IGF2(25-91)
PMID: 2110384, 6414553, 6457647, 444675, 3457014, 9684805, 8514871, 2531289, 6603475, 8467233, 6459901, 6946465, 14630798, 59727, 7306699, 2752154, 6338048, 17962514, 47244, 15790929, 3965505, 501196, 5084810, 287022, 23640497, 1737102, 5789664
Leads on, in another pathway, to: factor XIa binds PN2 (in Regulation of clotting cascade); kallikrein + alpha2-macroglobulin -> kallikrein:alpha2-macrogloulin (in Regulation of FXIIa and plasma kallikrein activity); FIX binds PROS1 (in Regulation of clotting cascade); factor XIa binds PAI-1 (in Regulation of clotting cascade); factor XIa binds C1 Inh (in Regulation of clotting cascade); factor XIIa binds HRG (in Regulation of FXIIa and plasma kallikrein activity)

4. Surface deployment of platelet alpha granule membrane components
Equation: Platelet alpha granule membrane components that are released on degranulation [platelet alpha granule membrane] -> Platelet alpha granule membrane components that are released on degranulation [plasma membrane]
Where:
  Platelet alpha granule membrane components that are released on degranulation = any of Alpha IIb Beta 3 Integrin, CD36, CD9, PECAM1, SELP, APLP2, Q68HB8, Phactr2, TMX3, CYB5R1, LY6G6F, CD109, LHFPL2, SYTL4
  Alpha IIb Beta 3 Integrin = complex of ITGB3(27-?) (Itgb3), ITGA2B(32-?)
PMID: 8467233

5. Release of platelet secretory granule components
Equation: Platelet releasate secretory granule proteins [secretory granule lumen] -> Platelet releasate secretory granule proteins [extracellular region]
Where:
  Platelet releasate secretory granule proteins = any of TF, APOA1(25-267), SCG3
PMID: 14630798

6. Exocytosis of Proactivator polypeptide
Equation: PSAP,CHID1 [lysosomal lumen] -> PSAP,CHID1 [extracellular region]
Where:
  PSAP,CHID1 = any of PSAP(60-142), CHID1
PMID: 14630798

7. ABCC4 accumulation of dense granule contents
Equation: ATP [cytosol] + H2O [cytosol] + ADP [cytosol] -> H+ [cytosol] + ADP [platelet dense granule lumen] + Pi [cytosol]
Catalyst: ABCC4 [platelet dense granule membrane], ABC-type transporter activity
PMID: 15297306, 18353444

8. Exocytosis of platelet dense granule content
Equation: Platelet dense granule content [platelet dense granule lumen] -> Platelet dense granule content [extracellular region]
Where:
  Platelet dense granule content = any of ADP, ATP, Ca2+, GDP, GTP, Mg2+, Pi, PPi, 5HT, TIMP3, Lgals3bp, A0A8I6AUZ6, Serpina4, SPP2, ITIH3, ITIH4, APOH, Cdc37l1, D3ZUU6, Q561Q9, ECM1, FAM3C, polyP
  5HT = serotonin(1+)
  polyP = polyphosphate
PMID: 1435334, 4426930, 19073150, 4809565, 4132863
Leads on, in another pathway, to: factor XIII cleaved tetramer + 2 Ca++ -> factor XIIIa + 2 factor XIII B chain (in Fibrin formation)

Genes (119): A0A8I5Y9A0, A0A8I6AUZ6, A0A8J8YNE4, A1bg, A2m, AABR07021573.2, Abcc4, Actg1, Actn1, Actn2, Actn4, Ahsg, Alb, Aldoa, Anxa5, Aplp2, Apoa1, Apoh, App, Brpf3, Calm3, Cd109, Cd36, Cd63, Cd9, Cdc37l1, Cfd, Chid1, Clu, Cyb5r1, Cyrib, D3ZUU6, Ecm1, Egf, Endod1, F13a1, F8, Fam3c, Fermt3, Fga, Fgb, Fgg, Flna, Fn1, Gas6, Gtpbp2, Habp4, Hgf, Hrg, Igf1, Igf2, Islr, Itga2b, Itgb3, Itih3, Itih4, Kng2l1, Lamp2, Lefty1, Lefty2, Lgals3bp, Lhfpl2, Ly6g6f, Maged2, Manf, Mmrn1, Nhlrc2, Ola1, Orm1, Pcyox1l, Pdgfa, Pdgfb, Pecam1, Pf4, Phactr2, Plek, Plg, Pros1, Psap, Q561Q9, Q68HB8, Q99ME0, Qsox1, Rab27b, Sccpdh, Scg3, Selp, Serpina1, Serpina3n, Serpina4, Serpine1, Serpinf2, Serping1, Sod1, Sparc, Spp2, Srgn, Stxbp2, Sytl4, Tagln2, Tf, Tgfb1, Tgfb2, Tgfb3, Thbs1, Timp1, Timp3, Tln1, Tmsb4x, Tmx3, Tor4a, Tuba4a, Vcl, Vegfa, Vegfb, Vegfc, Vegfd, Vti1b, Wdr1